Pathway: Galactose metabolism - Streptomyces yunnanensis
KEGG pathway syun00052
Organism: Streptomyces yunnanensis (Prokaryotes > Bacteria > Actinomycetota > Streptomyces)
Derived from the reference map by orthology, which does not show that the pathway is active here.
Class: Metabolism > Carbohydrate metabolism

## Galactose degradation, Leloir pathway, galactose => alpha-D-glucose-1P (module M00632, complete in this genome)
(1) D-Galactose <=> alpha-D-Galactose (R10619, EC 5.1.3.3). Catalysed by aldose 1-epimerase: MOV08_22505.
(2) alpha-D-Galactose => alpha-D-Galactose 1-phosphate. ATP + alpha-D-Galactose <=> ADP + alpha-D-Galactose 1-phosphate (R01092, EC 2.7.1.6). Catalysed by galactokinase: galK (MOV08_24965).
(3) alpha-D-Galactose 1-phosphate + UDP-glucose <=> UDP-alpha-D-galactose + D-Glucose 1-phosphate. UDP-glucose + alpha-D-Galactose 1-phosphate <=> D-Glucose 1-phosphate + UDP-alpha-D-galactose (R00955, EC 2.7.7.12). Catalysed by UDPglucose--hexose-1-phosphate uridylyltransferase: galT (MOV08_24955).
(4) UDP-alpha-D-galactose <=> UDP-glucose. UDP-glucose <=> UDP-alpha-D-galactose (R00291, EC 5.1.3.2). Catalysed by UDP-glucose 4-epimerase: MOV08_22910, galE (MOV08_24960), galE (MOV08_25825).

## Further reactions
- D-Galactonate => 2-Dehydro-3-deoxy-D-galactonate. D-Galactonate <=> 2-Dehydro-3-deoxy-D-galactonate + H2O (R03033, EC 4.2.1.6). Catalysed by galactonate dehydratase: dgoD (MOV08_28510).
- D-Tagatose 6-phosphate <=> D-Tagatose 1,6-bisphosphate. D-Tagatose 6-phosphate + ATP <=> D-Tagatose 1,6-bisphosphate + ADP (R03236, EC 2.7.1.11). Catalysed by ATP-dependent phosphofructokinase / diphosphate-dependent phosphofructokinase: MOV08_05695, MOV08_14345, MOV08_29780.
- alpha-D-Glucose <=> alpha-D-Glucose 6-phosphate. ATP + alpha-D-Glucose <=> ADP + alpha-D-Glucose 6-phosphate (R01786, EC 2.7.1.2). Catalysed by glucokinase: MOV08_10800, MOV08_18110, MOV08_29745, MOV08_33915.
- Galactan => D-Galactose. Galactan + H2O <=> D-Galactose + Galactan (R01105, EC 3.2.1.23). Catalysed by beta-galactosidase: MOV08_24975, MOV08_30320.
- alpha-D-Galactosyl-(1->3)-1D-myo-inositol <=> D-Galactose + myo-Inositol. alpha-D-Galactosyl-(1->3)-1D-myo-inositol + H2O <=> myo-Inositol + D-Galactose (R01194, EC 3.2.1.22). Catalysed by alpha-galactosidase: MOV08_34320.
- Raffinose => Sucrose. Raffinose + H2O <=> D-Galactose + Sucrose (R01103, EC 3.2.1.22). Catalysed by alpha-galactosidase: MOV08_34320.
- Sucrose => D-Glucose + D-Fructose. Sucrose + H2O <=> D-Fructose + D-Glucose (R00801, EC 3.2.1.20). Catalysed by alpha-glucosidase: MOV08_10455, MOV08_29255, MOV08_29275, MOV08_34580.
- Melibiose => D-Galactose + D-Glucose. Melibiose + H2O <=> D-Galactose + D-Glucose (R01101, EC 3.2.1.22). Catalysed by alpha-galactosidase: MOV08_34320.
- Stachyose => D-Galactose + Raffinose. Stachyose + H2O <=> Raffinose + D-Galactose (R03634, EC 3.2.1.22). Catalysed by alpha-galactosidase: MOV08_34320.
- D-Gal alpha 1->6D-Gal alpha 1->6D-Glucose => Melibiose + D-Galactose. D-Gal alpha 1->6D-Gal alpha 1->6D-Glucose + H2O <=> D-Galactose + Melibiose (R05549, EC 3.2.1.22). Catalysed by alpha-galactosidase: MOV08_34320.
- D-Glucose 1-phosphate <=> UDP-glucose. UTP + D-Glucose 1-phosphate <=> Diphosphate + UDP-glucose (R00289, EC 2.7.7.9). Catalysed by UTP--glucose-1-phosphate uridylyltransferase: galU (MOV08_24590).
- 3-beta-D-Galactosyl-sn-glycerol <=> Glycerol + D-Galactose. 3-beta-D-Galactosyl-sn-glycerol + H2O <=> D-Galactose + Glycerol (R01104, EC 3.2.1.22). Catalysed by alpha-galactosidase: MOV08_34320.
- Epimelibiose <=> D-Mannose + D-Galactose. Epimelibiose + H2O <=> D-Mannose + D-Galactose (R01329, EC 3.2.1.22). Catalysed by alpha-galactosidase: MOV08_34320.
- Melibiitol <=> D-Sorbitol + D-Galactose. Melibiitol + H2O <=> D-Sorbitol + D-Galactose (R02926, EC 3.2.1.22). Catalysed by alpha-galactosidase: MOV08_34320.

## Modules complete in this genome
- Galactose degradation, Leloir pathway, galactose => alpha-D-glucose-1P (M00632)
- UDP-Gal biosynthesis, Gal => UDP-Gal (M00554)
